Pathway: Novobiocin biosynthesis - Deinococcus maricopensis
KEGG pathway dmr00401
Organism: Deinococcus maricopensis (Prokaryotes > Bacteria > Deinococcota > Deinococcus)
Derived from the reference map by orthology, which does not show that the pathway is active here.
Class: Metabolism > Biosynthesis of other secondary metabolites

## Reactions
- L-Tyrosine <=> 3-(4-Hydroxyphenyl)pyruvate. L-Tyrosine + 2-Oxoglutarate <=> 3-(4-Hydroxyphenyl)pyruvate + L-Glutamate (R00734, EC 2.6.1.1, 2.6.1.9). Catalysed by aspartate aminotransferase: Deima_3079; histidinol-phosphate aminotransferase: Deima_1091, Deima_2094.
- Prephenate => 3-(4-Hydroxyphenyl)pyruvate. Prephenate + NAD+ <=> 3-(4-Hydroxyphenyl)pyruvate + CO2 + NADH + H+ (R01728, EC 1.3.1.12). Catalysed by prephenate dehydrogenase: Deima_1963.
